IMP biosynthesis via de novo pathway in Salsuginibacillus halophilus

Class: Purine metabolism. Proteins placed by automatic annotation (unreviewed entries).

Sub-pathway: IMP from 5-formamido-1-(5-phospho-D-ribosyl)imidazole-4-carboxamide
Step 1 of 1: IMP cyclohydrolase (EC 3.5.4.10); phosphoribosylaminoimidazolecarboxamide formyltransferase (EC 2.1.2.3). Genes: purH (B0H94_105199, A0A2P8HLF3)
  IMP + H2O = 5-formamido-1-(5-phospho-D-ribosyl)imidazole-4-carboxamide [RHEA:18445]
  (6R)-10-formyltetrahydrofolate + 5-amino-1-(5-phospho-beta-D-ribosyl)imidazole-4-carboxamide = 5-formamido-1-(5-phospho-D-ribosyl)imidazole-4-carboxamide + (6S)-5,6,7,8-tetrahydrofolate [RHEA:22192]

Sub-pathway: N(1)-(5-phospho-D-ribosyl)glycinamide from 5-phospho-alpha-D-ribose 1-diphosphate
Step 1 of 2: amidophosphoribosyltransferase (EC 2.4.2.14). Genes: purF (B0H94_105196, A0A2P8HLH3)
  5-phospho-beta-D-ribosylamine + L-glutamate + diphosphate = 5-phospho-alpha-D-ribose 1-diphosphate + L-glutamine + H2O [RHEA:14905]
Step 2 of 2: phosphoribosylamine--glycine ligase (EC 6.3.4.13). Genes: purD (B0H94_105200, A0A2P8HLF2)
  5-phospho-beta-D-ribosylamine + glycine + ATP = N(1)-(5-phospho-beta-D-ribosyl)glycinamide + ADP + phosphate + H(+) [RHEA:17453]

Sub-pathway: N(2)-formyl-N(1)-(5-phospho-D-ribosyl)glycinamide from N(1)-(5-phospho-D-ribosyl)glycinamide (10-formyl THF route)
Step 1 of 1: phosphoribosylglycinamide formyltransferase 1 (EC 2.1.2.2). Genes: purN (B0H94_105198, A0A2P8HLD7)
  N(1)-(5-phospho-beta-D-ribosyl)glycinamide + (6R)-10-formyltetrahydrofolate = N(2)-formyl-N(1)-(5-phospho-beta-D-ribosyl)glycinamide + (6S)-5,6,7,8-tetrahydrofolate + H(+) [RHEA:15053]

Sub-pathway: 5-amino-1-(5-phospho-D-ribosyl)imidazole from N(2)-formyl-N(1)-(5-phospho-D-ribosyl)glycinamide
Step 1 of 2: phosphoribosylformylglycinamidine synthase (EC 6.3.5.3). Genes: purL (B0H94_105195, A0A2P8HLE5), purS (B0H94_105193, A0A2P8HLE6)
  N(2)-formyl-N(1)-(5-phospho-beta-D-ribosyl)glycinamide + L-glutamine + ATP + H2O = 2-formamido-N(1)-(5-O-phospho-beta-D-ribosyl)acetamidine + L-glutamate + ADP + phosphate + H(+) [RHEA:17129]
Step 1 of 2: phosphoribosylformylglycinamidine synthase (EC 6.3.5.3); glutaminase (EC 3.5.1.2). Genes: purQ (B0H94_105194, A0A2P8HLE1)
  N(2)-formyl-N(1)-(5-phospho-beta-D-ribosyl)glycinamide + L-glutamine + ATP + H2O = 2-formamido-N(1)-(5-O-phospho-beta-D-ribosyl)acetamidine + L-glutamate + ADP + phosphate + H(+) [RHEA:17129]
  L-glutamine + H2O = L-glutamate + NH4(+) [RHEA:15889]
Step 2 of 2: phosphoribosylformylglycinamidine cyclo-ligase (EC 6.3.3.1). Genes: purM (B0H94_105197, A0A2P8HLI0)
  2-formamido-N(1)-(5-O-phospho-beta-D-ribosyl)acetamidine + ATP = 5-amino-1-(5-phospho-beta-D-ribosyl)imidazole + ADP + phosphate + H(+) [RHEA:23032]

Sub-pathway: 5-amino-1-(5-phospho-D-ribosyl)imidazole-4-carboxylate from 5-amino-1-(5-phospho-D-ribosyl)imidazole (N5-CAIR route)
Step 1 of 2: 5-(carboxyamino)imidazole ribonucleotide synthase (EC 6.3.4.18). Genes: purK (B0H94_105190, A0A2P8HLE3)
  5-amino-1-(5-phospho-beta-D-ribosyl)imidazole + hydrogencarbonate + ATP = 5-carboxyamino-1-(5-phospho-D-ribosyl)imidazole + ADP + phosphate + 2 H(+) [RHEA:19317]
Step 2 of 2: 5-(carboxyamino)imidazole ribonucleotide mutase (EC 5.4.99.18). Genes: purE (B0H94_105189, A0A2P8HLE2)
  5-carboxyamino-1-(5-phospho-D-ribosyl)imidazole + H(+) = 5-amino-1-(5-phospho-D-ribosyl)imidazole-4-carboxylate [RHEA:13193]

Sub-pathway: 5-amino-1-(5-phospho-D-ribosyl)imidazole-4-carboxamide from 5-amino-1-(5-phospho-D-ribosyl)imidazole-4-carboxylate
Step 1 of 2: phosphoribosylaminoimidazolesuccinocarboxamide synthase (EC 6.3.2.6). Genes: purC (B0H94_105192, A0A2P8HLD9)
  5-amino-1-(5-phospho-D-ribosyl)imidazole-4-carboxylate + L-aspartate + ATP = (2S)-2-[5-amino-1-(5-phospho-beta-D-ribosyl)imidazole-4-carboxamido]succinate + ADP + phosphate + 2 H(+) [RHEA:22628]
Step 2 of 2: adenylosuccinate lyase (EC 4.3.2.2). Genes: B0H94_105191 (A0A2P8HLD6)
  (2S)-2-[5-amino-1-(5-phospho-beta-D-ribosyl)imidazole-4-carboxamido]succinate = 5-amino-1-(5-phospho-beta-D-ribosyl)imidazole-4-carboxamide + fumarate [RHEA:23920]
  N(6)-(1,2-dicarboxyethyl)-AMP = fumarate + AMP [RHEA:16853]

Sub-pathway: formate from 10-formyl-5,6,7,8-tetrahydrofolate
Step 1 of 1: formyltetrahydrofolate deformylase (EC 3.5.1.10). Genes: purU (B0H94_108140, A0A2P8HE72)
  (6R)-10-formyltetrahydrofolate + H2O = (6S)-5,6,7,8-tetrahydrofolate + formate + H(+) [RHEA:19833]
